Organism: Thalassoglobus polymorphus. Proteins placed by automatic annotation (unreviewed entries).

Member: phosphatidylglycerol--prolipoprotein diacylglyceryl transferase (EC 2.5.1.145). Genes: lgt (Mal48_05680, A0A517QIA8)
  L-cysteinyl-[prolipoprotein] + a 1,2-diacyl-sn-glycero-3-phospho-(1'-sn-glycerol) = an S-1,2-diacyl-sn-glyceryl-L-cysteinyl-[prolipoprotein] + sn-glycerol 1-phosphate + H(+) [RHEA:56712]

Pathway: lipoprotein biosynthesis (diacylglyceryl transfer) (protein modification) in Thalassoglobus polymorphus.
